Heme O biosynthesis in Gordonia mangrovi

Class: Porphyrin-containing compound metabolism. Proteins placed by automatic annotation (unreviewed entries).

Sub-pathway: heme O from protoheme
Step 1 of 1: heme o synthase (EC 2.5.1.141). Genes: ctaB (GIY30_12750, A0A6L7GSW7)
  heme b + (2E,6E)-farnesyl diphosphate + H2O = Fe(II)-heme o + diphosphate [RHEA:28070]
